EMBL GEMs Pseudoxanthomonas suwonensis 11 1: Lipopolysaccharide Biosynthesis / Recycling
Organism: Pseudoxanthomonas suwonensis 11 1
22 reactions and 16 genes.
The model file names no subsystems; reactions are grouped by the subsystem or pathway that their identifiers have in BiGG, VMH, KEGG or MetaCyc, so a group may be only a fragment of its pathway.

1. 3-deoxy -D-manno-octulosonic -acid 8-phosphate synthase (KDOPS), EC 2.5.1.55
   D-Arabinose 5-phosphate + H2O + Phosphoenolpyruvate => 3-Deoxy-D-manno-octulosonate 8-phosphate + Phosphate  (cytosol)
   Genes: WP_013536120.1

2. 3-deoxy-manno-octulosonate-8-phosphatase (KDOPP), EC 3.1.3.45
   H2O + 3-Deoxy-D-manno-octulosonate 8-phosphate => 3-Deoxy-D-manno-2-octulosonate + Phosphate  (cytosol)
   Genes: WP_013534749.1

3. 3-deoxy-manno-octulosonate cytidylyltransferase (KDOCT2), EC 2.7.7.38
   CTP + 3-Deoxy-D-manno-2-octulosonate => CMP-3-deoxy-D-manno-octulosonate + Diphosphate  (cytosol)
   Genes: WP_013534996.1

4. 3-deoxy-D-manno-octulosonic acid transferase (MOAT), EC 2.4.99.12
   CMP-3-deoxy-D-manno-octulosonate + 2,3,2'3'-Tetrakis(beta-hydroxymyristoyl)-D-glucosaminyl-1,6-beta-D-glucosamine 1,4'-bisphosphate => CMP + H+ + KDO-lipid IV(A)  (cytosol)
   Genes: WP_013534118.1

5. 3-deoxy-D-manno-octulosonic acid transferase (MOAT2), EC 2.4.99.13
   CMP-3-deoxy-D-manno-octulosonate + KDO-lipid IV(A) => CMP + H+ + KDO(2)-lipid IV(A)  (cytosol)
   Genes: WP_013534118.1

6. Endotoxin Synthesis (lauroyl transferase) (EDTXS1), EC 2.3.1.241
   Dodecanoyl-ACP (n-C12:0ACP) + KDO(2)-lipid IV(A) => Acyl carrier protein + KDO(2)-lipid IV(A) with laurate  (cytosol)
   Genes: WP_013534117.1 or WP_013536535.1

7. UDP-N-acetylglucosamine acyltransferase (UAGAAT), EC 2.3.1.129
   (R)-3-Hydroxytetradecanoyl-[acyl-carrier protein] + UDP-N-acetyl-D-glucosamine <=> Acyl carrier protein + UDP-3-O-(3-hydroxytetradecanoyl)-N-acetylglucosamine  (cytosol)
   Genes: WP_013534471.1 or (WP_013534471.1 and WP_013535667.1)

8. UDP-3-O-acetylglucosamine deacetylase (UHGADA), EC 3.5.1.108
   H2O + UDP-3-O-(3-hydroxytetradecanoyl)-N-acetylglucosamine => Acetate + UDP-3-O-(3-hydroxytetradecanoyl)-D-glucosamine  (cytosol)
   Genes: WP_013534332.1

9. UDP-3-O-(3-hydroxymyristoyl)glucosamine acyltransferase (U23GAAT), EC 2.3.1.191
   (R)-3-Hydroxytetradecanoyl-[acyl-carrier protein] + UDP-3-O-(3-hydroxytetradecanoyl)-D-glucosamine => Acyl carrier protein + H+ + UDP-2,3-bis(3-hydroxytetradecanoyl)glucosamine  (cytosol)
   Genes: WP_013534473.1

10. Lipid A disaccaride synthase (LPADSS), EC 2.4.1.182
   2,3-Bis(3-hydroxytetradecanoyl)-beta-D-glucosaminyl 1-phosphate + UDP-2,3-bis(3-hydroxytetradecanoyl)glucosamine => H+ + Lipid A Disaccharide + UDP  (cytosol)
   Genes: WP_013534470.1

11. Tetraacyldisaccharide 4'kinase (TDSK), EC 2.7.1.130
   ATP + Lipid A Disaccharide => ADP + H+ + 2,3,2'3'-Tetrakis(beta-hydroxymyristoyl)-D-glucosaminyl-1,6-beta-D-glucosamine 1,4'-bisphosphate  (cytosol)
   Genes: WP_013534995.1

12. UDP-sugar hydrolase (USHD), EC 3.6.1.54
   H2O + UDP-2,3-bis(3-hydroxytetradecanoyl)glucosamine => 2 H+ + 2,3-Bis(3-hydroxytetradecanoyl)-beta-D-glucosaminyl 1-phosphate + UMP  (cytosol)
   Genes: WP_013535917.1

13. Endotoxin Synthesis (myristoyl transferase) (EDTXS2), EC 2.3.1.243
   KDO(2)-lipid IV(A) with laurate + Myristoyl-ACP (n-C14:0ACP) => Acyl carrier protein + KDO(2)-lipid (A)  (cytosol)

14. Lipid A transport via ABC system (periplasm) (LIPAabcpp)
   ATP [cytosol] + H2O [cytosol] + KDO(2)-lipid (A) [cytosol] => ADP [cytosol] + H+ [cytosol] + Phosphate [cytosol] + KDO(2)-lipid (A) [periplasm]
   Genes: WP_013534994.1 or WP_013535015.1

15. Phosphoethanolamine transferase (c-C16:1) (PETNT161pp)
   KDO(2)-lipid (A) + Phosphatidylethanolamine (dihexadec-9enoyl, n-C16:1) => 1,2-Diacyl-sn-glycerol (dihexadec-9-enoyl, n-C16:1) + Phosphoethanolamine KDO(2)-lipid (A)  (periplasm)
   Genes: WP_013535821.1

16. Phosphoethanolamine lipid A transport via ABC system (periplasm to extracellular) (ENLIPAabctex)
   ATP [cytosol] + H2O [cytosol] + Phosphoethanolamine KDO(2)-lipid (A) [periplasm] => ADP [cytosol] + H+ [cytosol] + Phosphate [cytosol] + Phosphoethanolamine KDO(2)-lipid (A) [extracellular space]

17. Phosphoethanolamine lipid A transport via vector (periplasm to extracellular) (ENLIPAtex)
   Phosphoethanolamine KDO(2)-lipid (A) [periplasm] => Phosphoethanolamine KDO(2)-lipid (A) [extracellular space]

18. Phosphoethanolamine transferase (c-C16:1) (PETNT181pp)
   KDO(2)-lipid (A) + Phosphatidylethanolamine (dioctadec-11-enoyl, n-C18:1) => 1,2-Diacyl-sn-glycerol (dioctadec-11-enoyl, n-C18:1) + Phosphoethanolamine KDO(2)-lipid (A)  (periplasm)
   Genes: WP_013535821.1

19. Endotoxin Synthesis (palmitoleoyl ACP) (EDTXS3)
   Cis-hexadec-9-enoyl-[acyl-carrier protein] (n-C16:1) + KDO(2)-lipid IV(A) => Acyl carrier protein + KDO(2)-lipid IV(A) with palmitoleoyl  (cytosol)
   Genes: WP_013534117.1

20. Endotoxin Synthesis (myristoyl transferase) (EDTXS4)
   KDO(2)-lipid IV(A) with palmitoleoyl + Myristoyl-ACP (n-C14:0ACP) => Acyl carrier protein + Cold adapted KDO(2)-lipid (A)  (cytosol)

21. Lipid (cold) A transport via ABC system (periplasm) (LIPACabcpp)
   ATP [cytosol] + H2O [cytosol] + Cold adapted KDO(2)-lipid (A) [cytosol] => ADP [cytosol] + H+ [cytosol] + Phosphate [cytosol] + Cold adapted KDO(2)-lipid (A) [periplasm]
   Genes: WP_013534994.1

22. Cold lipid A transport via vector (periplasm to extracellular) (CLIPAtex)
   Cold adapted KDO(2)-lipid (A) [periplasm] => Cold adapted KDO(2)-lipid (A) [extracellular space]